XMP biosynthesis via de novo pathway in Volvox reticuliferus

Class: Purine metabolism. Proteins placed by automatic annotation (unreviewed entries).

Sub-pathway: XMP from IMP
Step 1 of 1: IMP dehydrogenase (EC 1.1.1.205). Genes: Vretifemale_8308 (A0A8J4CAB3)
  IMP + NAD(+) + H2O = XMP + NADH + H(+) [RHEA:11708]
